One subsystem of 1175313.3 (emmamglass/ProbioticsAndWomensHealth), a genome-scale metabolic model of Rickettsia honei RB: 38 reactions and 6 genes.
The model file names no subsystems; reactions are grouped by the subsystem or pathway that their identifiers have in BiGG, VMH, KEGG or MetaCyc, so a group may be only a fragment of its pathway.
The model names genes by KEGG entries, such as rri:A1G_06495. These are probably homologs, not this organism's own genes.

reaction | equation | compartment | EC | gene rule | PMID
(3R)-3-Hydroxypalmitoyl-[acyl-carrier-protein]:NADP+ oxidoreductase | R-3-hydroxypalmitoyl-acyl-carrierprotein- + NADP + 2 H+ <-> 3-oxohexadecanoyl-acp + NADPH | cytosol | 1.1.1.100, 2.3.1.85, 2.3.1.86 | rri:A1G_06495 | -
3-oxoacyl-[acyl-carrier-protein] synthase | Myristoyl-ACP + Malonyl-acyl-carrierprotein- <-> CO2 + 3-oxohexadecanoyl-acp + ACP | cytosol | 2.3.1.179, 2.3.1.180, 2.3.1.41 | rri:A1G_06510 | -
FabD | Malonyl-CoA + H+ + ACP <-> Malonyl-acyl-carrierprotein- + CoA | cytosol | 2.3.1.39, 2.3.1.85, 2.3.1.86 | rrp:RPK_06170 | -
3-oxo-hexanoyl-[acyl-carrier protein] synthase | Butyryl-ACP + Malonyl-acyl-carrierprotein- <-> CO2 + 3-Oxohexanoyl-[acp] + ACP | cytosol | 2.3.1.179, 2.3.1.180, 2.3.1.41 | rri:A1G_06510 | -
3-Hydroxyhexanoyl-[Acyl-Carrier Protein] Reductase | D-3-Hydroxyhexanoyl-[acp] + NADP <-> 3-Oxohexanoyl-[acp] + NADPH | cytosol | 1.1.1.100, 2.3.1.85, 2.3.1.86 | rri:A1G_06495 | -
3-oxo-decanoyl-[acyl-carrier protein] synthase | Octanoyl-ACP + Malonyl-acyl-carrierprotein- <-> CO2 + 3-oxodecanoyl-acp + ACP | cytosol | 2.3.1.179, 2.3.1.180, 2.3.1.41 | rri:A1G_06510 | -
(3R)-3-Hydroxydecanoyl-[acyl-carrier-protein]:NADP+ oxidoreductase | (R)-3-Hydroxydecanoyl-[acyl-carrier protein] + NADP <-> 3-oxodecanoyl-acp + NADPH + H+ | cytosol | 1.1.1.100, 2.3.1.85, 2.3.1.86 | rri:A1G_06495 | -
Beta-Ketoacyl-Acp Synthetase | Dodecanoyl-ACP + Malonyl-acyl-carrierprotein- <-> CO2 + 3-oxotetradecanoyl-acp + ACP | cytosol | 2.3.1.179, 2.3.1.180, 2.3.1.41 | rri:A1G_06510 | -
3-Oxo-Meristoyl-[Acyl-Carrier Protein] Reductase | NADP + HMA <-> 3-oxotetradecanoyl-acp + NADPH | cytosol | 1.1.1.100, 2.3.1.85, 2.3.1.86 | rri:A1G_06495 | -
3-oxo-octanoyl-[acyl-carrier protein] synthase | H+ + Hexanoyl-ACP + Malonyl-acyl-carrierprotein- <-> CO2 + 3-oxooctanoyl-acp + ACP | cytosol | 2.3.1.179, 2.3.1.180, 2.3.1.41 | rri:A1G_06510 | -
(3R)-3-Hydroxyoctanoyl-[acyl-carrier-protein]:NADP+ oxidoreductase | (R)-3-Hydroxyoctanoyl-[acyl-carrier protein] + NADP <-> 3-oxooctanoyl-acp + NADPH + H+ | cytosol | 1.1.1.100, 2.3.1.85, 2.3.1.86 | rri:A1G_06495 | -
Acetoacetyl-[Acyl-Carrier Protein] Synthase | Acetyl-ACP + Malonyl-acyl-carrierprotein- <-> CO2 + Acetoacetyl-ACP + ACP | cytosol | 2.3.1.179, 2.3.1.180, 2.3.1.41 | rri:A1G_06510 | -
(3R)-3-Hydroxybutanoyl-[acyl-carrier protein]:NADP+ oxidoreductase | (R)-3-Hydroxybutanoyl-[acyl-carrier protein] + NADP <-> Acetoacetyl-ACP + NADPH | cytosol | 1.1.1.100, 2.3.1.85, 2.3.1.86 | rri:A1G_06495 | -
3-oxo-dodecanoyl-[acyl-carrier protein] synthase | Decanoyl-ACP + Malonyl-acyl-carrierprotein- <-> CO2 + 3-oxododecanoyl-acp + ACP | cytosol | 2.3.1.179, 2.3.1.180, 2.3.1.41 | rri:A1G_06510 | -
3-Oxo-Dodecanoyl-[Acyl-Carrier Protein] Reductase | D-3-Hydroxydodecanoyl-[acp] + NADP <-> 3-oxododecanoyl-acp + NADPH | cytosol | 1.1.1.100, 2.3.1.85, 2.3.1.86 | rri:A1G_06495 | -
3-Oxoacyl-[Acyl-Carrier-Protein] Synthase Homolog | H+ + hexadecanoyl-acp + Malonyl-acyl-carrierprotein- <-> 3-Oxostearoyl-[acp] + CO2 + ACP | cytosol | 2.3.1.-, 2.3.1.179, 2.3.1.41 | rri:A1G_06510 | -
C-acyltransferase(decarboxylating, oxoacyl- and enoyl-reducing) | Myristoyl-ACP + NAD <-> (2E)-Tetradecenoyl-[acp] + NADH + 2 H+ | cytosol | 1.3.1.9, 2.3.1.86 | rpp:MC1_02790 | -
C-acyltransferase(decarboxylating, oxoacyl- and enoyl-reducing and | NADP + Myristoyl-ACP <-> NADPH + 2 H+ + (2E)-Tetradecenoyl-[acp] | cytosol | 1.3.1.10, 2.3.1.85 | rpp:MC1_02790 | -
Fatty-Acid Synthase | HMA <-> H2O + (2E)-Tetradecenoyl-[acp] | cytosol | 2.3.1.85, 2.3.1.86, 4.2.1.59 | rco:RC0009 | -
Acyl-Coenzyme A Ligase | Palmitate + ATP + CoA -> Palmitoyl-CoA + PPi + AMP + H+ | cytosol | 6.2.1.3 | ful:C4N20_00865 | -
Fatty-Acid Synthase | (R)-3-Hydroxyoctanoyl-[acyl-carrier protein] <-> H2O + (2E)-Octenoyl-[acp] | cytosol | 2.3.1.85, 2.3.1.86, 4.2.1.58 | rco:RC0009 | -
Enoyl-[Acyl-Carrier-Protein] Reductase (Nadph) (N-C8:0) | (2E)-Octenoyl-[acp] + NADPH + H+ <-> NADP + Octanoyl-ACP | cytosol | 1.3.1.10, 1.3.1.39, 2.3.1.85 | rpp:MC1_02790 | -
Trans Oct-2-Enoyl-[Acp] Reductase | NAD + Octanoyl-ACP <-> NADH + H+ + (2E)-Octenoyl-[acp] | cytosol | 1.3.1.9, 2.3.1.86 | rpp:MC1_02790 | -
Fatty-Acid Synthase | D-3-Hydroxyhexanoyl-[acp] <-> H2O + (2E)-Hexenoyl-[acp] | cytosol | 2.3.1.85, 2.3.1.86, 4.2.1.58 | rco:RC0009 | -
Enoyl-[Acyl-Carrier-Protein] Reductase (Nadph) (N-C6:0) | (2E)-Hexenoyl-[acp] + NADPH + H+ <-> Hexanoyl-ACP + NADP | cytosol | 1.3.1.10, 1.3.1.39, 2.3.1.85 | rpp:MC1_02790 | -
Trans Hex-2-Enoyl-[Acp]-Reductase | NAD + Hexanoyl-ACP <-> NADH + H+ + (2E)-Hexenoyl-[acp] | cytosol | 1.3.1.9, 2.3.1.86 | rpp:MC1_02790 | -
Fatty-Acid Synthase | (R)-3-Hydroxydecanoyl-[acyl-carrier protein] <-> H2O + H+ + (2E)-Decenoyl-[acp] | cytosol | 2.3.1.85, 2.3.1.86, 4.2.1.58 | rco:RC0009 | -
2enoyl-acp reductase (c10:0) | Decanoyl-ACP + NAD <-> (2E)-Decenoyl-[acp] + NADH + 2 H+ | cytosol | 1.3.1.9, 2.3.1.86 | rpp:MC1_02790 | -
Enoyl-[Acyl-Carrier-Protein] Reductase (Nadph) (N-C10:0) | NADPH + 2 H+ + (2E)-Decenoyl-[acp] <-> NADP + Decanoyl-ACP | cytosol | 1.3.1.10, 2.3.1.85 | rpp:MC1_02790 | -
Crotonoyl-[Acyl-Carrier-Protein] Hydratase | (R)-3-Hydroxybutanoyl-[acyl-carrier protein] <-> H2O + But-2-enoyl-[acyl-carrier protein] | cytosol | 4.2.1.58 | rco:RC0009 | -
2enoyl-acp reductase (c4:0) | Butyryl-ACP + NAD <-> But-2-enoyl-[acyl-carrier protein] + NADH + 2 H+ | cytosol | 1.3.1.9, 2.3.1.86 | rpp:MC1_02790 | -
Enoyl-[Acyl-Carrier-Protein] Reductase (Nadph) (N-C4:0) | NADPH + 2 H+ + But-2-enoyl-[acyl-carrier protein] <-> NADP + Butyryl-ACP | cytosol | 1.3.1.10 | rpp:MC1_02790 | -
Fatty-Acid Synthase | D-3-Hydroxydodecanoyl-[acp] <-> H2O + (2E)-Dodecenoyl-[acp] | cytosol | 2.3.1.85, 2.3.1.86, 4.2.1.58 | rco:RC0009 | -
Trans Dodec-2-Enoyl-[Acp] Reductase | Dodecanoyl-ACP + NAD <-> (2E)-Dodecenoyl-[acp] + NADH + 2 H+ | cytosol | 1.3.1.9, 2.3.1.86 | rpp:MC1_02790 | -
Enoyl-[Acyl-Carrier-Protein] Reductase (Nadph) (N-C12:0) | NADPH + 2 H+ + (2E)-Dodecenoyl-[acp] <-> NADP + Dodecanoyl-ACP | cytosol | 1.3.1.10, 1.3.1.39, 2.3.1.85 | rpp:MC1_02790 | -
Fatty-Acid Synthase | 2 H+ + R-3-hydroxypalmitoyl-acyl-carrierprotein- <-> H2O + (2E)-Hexadecenoyl-[acp] | cytosol | 2.3.1.85, 2.3.1.86, 4.2.1.61 | rco:RC0009 | -
Hexadecanoyl-[Acyl-Carrier Protein:Malonyl-Coa | (2E)-Hexadecenoyl-[acp] + NADPH + H+ <-> hexadecanoyl-acp + NADP | cytosol | 1.3.1.10, 2.3.1.85 | rpp:MC1_02790 | -
2enoyl-acp reductase (c16:0) | NAD + hexadecanoyl-acp <-> NADH + H+ + (2E)-Hexadecenoyl-[acp] | cytosol | 1.3.1.9, 2.3.1.86 | rpp:MC1_02790 | -

Genes: rri:A1G_06495, rpp:MC1_02790, ful:C4N20_00865, rrp:RPK_06170, rri:A1G_06510, rco:RC0009

Subsystem: Fatty acid biosynthesis